Glycerol degradation via glycerol kinase pathway in Ruminiclostridium cellulolyticum H10

Class: Polyol metabolism. Proteins placed by automatic annotation (unreviewed entries).

Sub-pathway: sn-glycerol 3-phosphate from glycerol
Step 1 of 1: glycerol kinase (EC 2.7.1.30). Genes: glpK (Ccel_2595, B8I6T1), glpK (Ccel_1031, B8I9D3)
  glycerol + ATP = sn-glycerol 3-phosphate + ADP + H(+) [RHEA:21644]
